Respiratory chain in Helicobacter bizzozeronii CIII 1
Subsystem of EMBL GEMs Helicobacter bizzozeronii CIII 1, a genome-scale metabolic model of Helicobacter bizzozeronii CIII 1. It holds 5 reactions and 10 genes.
The model file names no subsystems; reactions are grouped by the subsystem or pathway that their identifiers have in BiGG, VMH, KEGG or MetaCyc, so a group may be only a fragment of its pathway.

reaction | equation | compartment | EC | gene rule | PMID
FRDO | NADP+ + Reduced ferredoxin <=> H+ + NADPH + Oxidized ferredoxin | cytosol | 1.18.1.2 | - | -
BC10 new | 2 H+ [cytosol] + 2 Ferricytochrome c-553 [cytosol] + Menaquinol 6 [cytosol] => 4 H+ [extracellular space] + Menaquinone 6 [cytosol] + 2 Ferrocytochrome c-553 [cytosol] | several | - | WP_013890004.1 and WP_013890005.1 and WP_013890006.1 and C5684_RS02805 | -
HYDA1 | 2 H+ [cytosol] + H2 [extracellular space] + Menaquinone 6 [cytosol] => 2 H+ [extracellular space] + Menaquinol 6 [cytosol] | several | - | WP_013890444.1 and WP_013890445.1 and WP_013890446.1 and WP_013890447.1 | -
LDH D1 | D-Lactate + Menaquinone 6 => Pyruvate + Menaquinol 6 | cytosol | - | WP_013889670.1 | -
NADPHQR | H+ + NADPH + Menaquinone 6 => NADP+ + Menaquinol 6 | cytosol | - | WP_013890964.1 | -

Genes: WP_013890004.1, WP_013890005.1, WP_013890006.1, C5684_RS02805, WP_013890444.1, WP_013890445.1, WP_013890446.1, WP_013890447.1, WP_013889670.1, WP_013890964.1